Organism: Lactuca sativa
Source: MapMan bin assignment (PLAZA 5.0)

Genes assigned to this bin (1):
- Lsat_1_v5_gn_1_25881

MapMan bin: Lipid metabolism > glycerolipid biosynthesis > phosphatidylethanolamine > mitochondrial phosphatidylserine decarboxylation pathway > membrane juxtaposition-dependent route > MICOS complex > component Mic10
Identifier: 5.2.4.3.2.1.2
Parent bin: Lipid metabolism > glycerolipid biosynthesis > phosphatidylethanolamine > mitochondrial phosphatidylserine decarboxylation pathway > membrane juxtaposition-dependent route > MICOS complex
